Malonyl-CoA biosynthesis in Hibiscus syriacus

Class: Lipid metabolism. Proteins placed by automatic annotation (unreviewed entries).

Sub-pathway: malonyl-CoA from acetyl-CoA
Step 1 of 1: biotin carboxylase (EC 6.3.4.14). Genes: F3Y22_tig00116976pilonHSYRG00224 (A0A6A2X7D7), F3Y22_tig00002880pilonHSYRG00128 (A0A6A3CU99)
  N(6)-biotinyl-L-lysyl-[protein] + hydrogencarbonate + ATP = N(6)-carboxybiotinyl-L-lysyl-[protein] + ADP + phosphate + H(+) [RHEA:13501]
Step 1 of 1: biotin carboxylase (EC 6.3.4.14); acetyl-CoA carboxylase (EC 6.4.1.2). Genes: F3Y22_tig00111394pilonHSYRG00024 (A0A6A2YAV3)
  N(6)-biotinyl-L-lysyl-[protein] + hydrogencarbonate + ATP = N(6)-carboxybiotinyl-L-lysyl-[protein] + ADP + phosphate + H(+) [RHEA:13501]
  hydrogencarbonate + acetyl-CoA + ATP = malonyl-CoA + ADP + phosphate + H(+) [RHEA:11308]
Step 1 of 1: acetyl-CoA carboxytransferase (EC 2.1.3.15). Genes: F3Y22_tig00116984pilonHSYRG00258 (A0A6A2WSP7), F3Y22_tig00111403pilonHSYRG00028 (A0A6A2XQ06), F3Y22_tig00111330pilonHSYRG00620 (A0A6A2YPX5), F3Y22_tig00111027pilonHSYRG00620 (A0A6A2Z5V1), F3Y22_tig00110828pilonHSYRG00191 (A0A6A2ZMA6), F3Y22_tig00110303pilonHSYRG00038 (A0A6A3B7V8), F3Y22_tig00014370pilonHSYRG00114 (A0A6A3BZA9), F3Y22_tig00001254pilonHSYRG00003 (A0A6A3CVU7)
  N(6)-carboxybiotinyl-L-lysyl-[protein] + acetyl-CoA = N(6)-biotinyl-L-lysyl-[protein] + malonyl-CoA [RHEA:54728]

Not placed at a step:
Other members. Genes: F3Y22_tig00110549pilonHSYRG00099 (A0A6A3A971), F3Y22_tig00110467pilonHSYRG00253 (A0A6A3AIM6), F3Y22_tig00012523pilonHSYRG00141 (A0A6A3C6W8)
